# Nonribosomal peptide structures - Bacillus vallismortis
KEGG pathway bvm01054
Organism: Bacillus vallismortis (Prokaryotes > Bacteria > Bacilli > Bacillus)
Projected from a reference pathway through KEGG orthologs, so not all of it need apply to this organism.
Class: Metabolism > Metabolism of terpenoids and polyketides

[Genes]
B9C48_01860: non-ribosomal peptide synthetase [K15654]
B9C48_01865: non-ribosomal peptide synthetase [K15655]
B9C48_01870: non-ribosomal peptide synthetase [K15656]
B9C48_09280: non-ribosomal peptide synthetase [K15661]
B9C48_09275: non-ribosomal peptide synthetase [K15662]
B9C48_09270: non-ribosomal peptide synthetase [K15663]
B9C48_09410: non-ribosomal peptide synthetase [K15666]
B9C48_09405: non-ribosomal peptide synthetase [K15667]
B9C48_09400: non-ribosomal peptide synthase [K15668]
B9C48_09420: non-ribosomal peptide synthetase [K15664]
B9C48_09415: non-ribosomal peptide synthetase [K15665]
